S-adenosyl-L-methionine biosynthesis in Streptomyces klenkii

Class: Amino-acid biosynthesis. Proteins placed by automatic annotation (unreviewed entries).

Sub-pathway: S-adenosyl-L-methionine from L-methionine
Step 1 of 1: methionine adenosyltransferase (EC 2.5.1.6). Genes: metK (D7231_27505, A0A3B0AXC5)
  L-methionine + ATP + H2O = S-adenosyl-L-methionine + phosphate + diphosphate [RHEA:21080]
